# Synaptic vesicle cycle - Sciurus carolinensis (gray squirrel)
KEGG pathway ncar04721
Organism: Sciurus carolinensis (gray squirrel) (Eukaryotes > Animals > Mammals > Rodents)
Genes are placed on KEGG's reference pathway by orthology. The organism may not use every step.
Class: Organismal Systems > Nervous system

Communication between neurons is mediated by the release of neurotransmitter from synaptic vesicles (SVs). At the nerve terminal, SVs cycle through repetitive episodes of exocytosis and endocytosis. SVs are filled with neurotransmitters by active transport. The loaded SVs are then docked at a specialized region of the presynaptic plasma membrane known as the active zone, where they undergo a priming reaction. Upon arrival of an action potential, Ca2+ enters through voltage-gated channels and neurotransmitter is released by exocytosis, usually in less than a millisecond. After fusion, the vesicle is retrieved by endocytosis and reloaded for another round of exocytosis.

Interactions and regulation (reference wiring, genes placed by orthology)
* Key: -> activation, -| inhibition, => induced expression, =| repressed expression, --- binding, -+- dissociation, ..> indirect effect, -/- lost interaction, ... state change.
* Clta group (Clta, Cltb, Cltcl1, Cltc) --- Ap2a2 group (Ap2a2, Ap2a1, Ap2b1, Ap2m1, Ap2s1, 124964474 [AP2B1])
* Rab3a --- Rims1
* Stxbp1 --- Stx1a group (Stx1a, Stx3, Stx2, Stx1b, 124967198 [STX1B_2_3])
* Stx1a group --- Snap25
* Vamp2 --- Stx1a group
* Calcium cation --- Syt1
* Stx1a group --- Vamp2

Genes
* Slc32a1 (124977302): vesicular inhibitory amino acid transporter [K15015]
* Slc18a2 (124984605): MFS transporter, DHA1 family, solute carrier family 18 (vesicular amine transporter), member A1/2 [K08155]
* Slc18a1 (124983739): MFS transporter, DHA1 family, solute carrier family 18 (vesicular amine transporter), member A1/2 [K08155]
* Slc18a3 (124985160): vesicular acetylcholine transporter [K14636]
* Slc17a6 (124958036): vesicular glutamate transporter 2 [K12302]
* Slc17a7 (124966886): vesicular glutamate transporter 1 [K12302]
* Slc17a8 (124983425): vesicular glutamate transporter 3 isoform X1 [K12302]
* Syt1 (124982561): synaptotagmin-1 isoform X1 [K15290]
* Vamp2 (124979935): vesicle-associated membrane protein 2 [K13504]
* Rab3a (124969337): ras-related protein Rab-3A [K07882]
* Rims1 (124989162): LOW QUALITY PROTEIN: regulating synaptic membrane exocytosis protein 1-like [K15291]
* Stx1a (124970311): syntaxin-1A isoform X1 [K04560]
* Stx3 (124958159): syntaxin-3 isoform X1 [K08486]
* Stx2 (124990561): syntaxin-2 isoform X1 [K08486]
* 124967198: LOW QUALITY PROTEIN: syntaxin-3-like [K08486]
* Stx1b (124970057): syntaxin-1B [K08486]
* Stxbp1 (124964003): syntaxin-binding protein 1 isoform X1 [K15292]
* Unc13a (124968848): protein unc-13 homolog A isoform X1 [K15293]
* Unc13b (124964374): LOW QUALITY PROTEIN: protein unc-13 homolog B-like [K15293]
* Unc13c (124974360): LOW QUALITY PROTEIN: protein unc-13 homolog C-like [K15293]
* Snap25 (124976088): synaptosomal-associated protein 25 [K18211]
* Cplx1 (124994090): complexin-1 [K15294]
* Cplx2 (124987617): complexin-2 [K15294]
* Cplx3 (124977064): complexin-3 [K15295]
* Cplx4 (124965236): complexin-4 [K15295]
* Cacna1a (124969155): voltage-dependent calcium channel P/Q type alpha-1A [K04344]
* Cacna1b (124964767): voltage-dependent calcium channel N type alpha-1B [K04849]
* Nsf (124979856): vesicle-fusing ATPase [K06027; EC 3.6.4.6]
* Napa (124966299): alpha-soluble NSF attachment protein [K15296]
* Dnm3 (124961468): dynamin-3 isoform X1 [K01528; EC 3.6.5.5]
* Dnm1 (124964402): dynamin-1 isoform X1 [K01528; EC 3.6.5.5]
* Dnm2 (124969213): dynamin-2 isoform X1 [K23484; EC 3.6.5.5]
* Clta (124964536): LOW QUALITY PROTEIN: clathrin light chain A-like [K04644]
* Cltb (124987433): clathrin light chain B isoform X1 [K04645]
* Cltcl1 (124990299): clathrin heavy chain 2 isoform X1 [K04646]
* Cltc (124979220): LOW QUALITY PROTEIN: clathrin heavy chain 1-like [K04646]
* Ap2a2 (124958703): AP-2 complex subunit alpha-2 isoform X1 [K11824]
* Ap2a1 (124966761): AP-2 complex subunit alpha-1 isoform X1 [K11824]
* Ap2b1 (124978862): AP-1 complex subunit beta-1 isoform X1 [K11825]
* 124964474: LOW QUALITY PROTEIN: AP-2 complex subunit beta-like [K11825]
* Ap2m1 (124993482): AP-2 complex subunit mu [K11826]
* Ap2s1 (124966408): AP-2 complex subunit sigma isoform X1 [K11827]
* Atp6v1a (124993037): V-type proton ATPase catalytic subunit A [K02145; EC 7.1.2.2]
* Atp6v1b1 (124962679): V-type proton ATPase subunit B, kidney isoform [K02147]
* 124980311: LOW QUALITY PROTEIN: V-type proton ATPase subunit B, brain isoform-like [K02147]
* Atp6v1b2 (124983636): V-type proton ATPase subunit B, brain isoform [K02147]
* Atp6v1c1 (124958849): V-type proton ATPase subunit C 1 [K02148]
* Atp6v1c2 (124963712): V-type proton ATPase subunit C 2 isoform X1 [K02148]
* Atp6v1d (124975913): V-type proton ATPase subunit D [K02149]
* Atp6v1e2 (124962698): V-type proton ATPase subunit E 2-like [K02150]
* Atp6v1e1 (124982547): V-type proton ATPase subunit E 1 [K02150]
* Atp6v1f (124990678): V-type proton ATPase subunit F [K02151]
* 124983491: V-type proton ATPase subunit F [K02151]
* 124995009: V-type proton ATPase subunit G 1-like [K02152]
* 124987587: V-type proton ATPase subunit G 2-like isoform X1 [K02152]
* Atp6v1g2 (124988117): V-type proton ATPase subunit G 2 [K02152]
* 124966755: V-type proton ATPase subunit G 1-like [K02152]
* Atp6v1g3 (124962337): V-type proton ATPase subunit G 3 [K02152]
* Atp6v1g1 (124963955): V-type proton ATPase subunit G 1 [K02152]
* Atp6v0e1 (124987519): V-type proton ATPase subunit e 1 [K02153]
* Atp6v0e2 (124991939): V-type proton ATPase subunit e 2 [K02153]
* Atp6v0a2 (124990219): V-type proton ATPase 116 kDa subunit a 2 isoform X1 [K02154]
* Atp6v0a4 (124990720): V-type proton ATPase 116 kDa subunit a 4 isoform X1 [K02154]
* Tcirg1 (124958896): V-type proton ATPase 116 kDa subunit a 3-like isoform X1 [K02154]
* Atp6v0a1 (124979733): V-type proton ATPase 116 kDa subunit a 1 isoform X1 [K02154]
* Atp6v0d2 (124990674): V-type proton ATPase subunit d 2 [K02146]
* Atp6v0d1 (124967243): V-type proton ATPase subunit d 1 [K02146]
* Atp6v1h (124958379): V-type proton ATPase subunit H isoform X1 [K02144]
* Atp6v0c (124970409): V-type proton ATPase 16 kDa proteolipid subunit c [K02155]
* 124970482: V-type proton ATPase 16 kDa proteolipid subunit c-like [K02155]
* Atp6v0b (124990881): V-type proton ATPase 21 kDa proteolipid subunit c'' isoform X1 [K03661]
* Slc6a1 (124971117): sodium- and chloride-dependent GABA transporter 1 [K05034]
* Slc6a2 (124967582): sodium-dependent noradrenaline transporter [K05035]
* Slc6a3 (124987217): solute carrier family 6 (neurotransmitter transporter, dopamine) member 3 [K05036]
* Slc6a4 (124980025): solute carrier family 6 (neurotransmitter transporter, serotonin) member 4 [K05037]
* Slc6a5 (124958055): sodium- and chloride-dependent glycine transporter 2 [K05038]
* Slc6a9 (124978810): LOW QUALITY PROTEIN: sodium- and chloride-dependent glycine transporter 1-like [K05038]
* Slc6a7 (124987107): sodium-dependent proline transporter [K05040]
* Slc6a11 (124971057): sodium- and chloride-dependent GABA transporter 3 isoform X1 [K05044]
* Slc6a12 (124983528): sodium- and chloride-dependent betaine transporter isoform X1 [K05045]
* Slc6a13 (124982577): LOW QUALITY PROTEIN: sodium- and chloride-dependent GABA transporter 2-like [K05046]
* Slc1a1 (124964655): excitatory amino acid transporter 3 [K05612]
* Slc1a2 (124958647): excitatory amino acid transporter 2 isoform X1 [K05613]
* Slc1a3 (124986716): excitatory amino acid transporter 1 [K05614]
* Slc1a6 (124968620): excitatory amino acid transporter 4 isoform X1 [K05617]
* Slc1a7 (124984010): excitatory amino acid transporter 5 [K05618]

Compounds on the reference map, across all species
ATP; L-Glutamate; Glycine; Calcium cation; H+; 4-Aminobutanoate; Histamine; L-Noradrenaline; Serotonin; Acetylcholine; Dopamine; Leu-enkephalin

Related pathways
* Endocytosis; Glutamatergic synapse; Cholinergic synapse; Serotonergic synapse; GABAergic synapse; Dopaminergic synapse
